Cell wall organisation > hemicellulose > arabinogalactan > modification
Cenchrus purpureus, MapMan bin assignment (PLAZA 5.0)

Identifier: 21.2.5.2
Parent bin: Cell wall organisation > hemicellulose > arabinogalactan
Child terms with annotated genes: Cell wall organisation > hemicellulose > arabinogalactan > modification > beta-1,3-galactosidase (GH43) (4)

Cell wall organisation > hemicellulose > arabinogalactan > modification > beta-1,3-galactosidase (GH43) (4):
GWHGAORA030718, GWHGAORA054957, GWHGAORA026630, GWHGAORA045649
